Peptidoglycan biosynthesis in Kocuria turfanensis

Class: Cell wall biogenesis. Proteins placed by automatic annotation (unreviewed entries).

Member: D-alanine--D-alanine ligase (EC 6.3.2.4). Genes: ddl (KTU01_02790, A0A512I8X5)
  2 D-alanine + ATP = D-alanyl-D-alanine + ADP + phosphate + H(+) [RHEA:11224]
Member: UDP-N-acetylmuramate dehydrogenase (EC 1.3.1.98). Genes: murB (KTU01_10780, A0A512IB71)
  UDP-N-acetyl-alpha-D-muramate + NADP(+) = UDP-N-acetyl-3-O-(1-carboxyvinyl)-alpha-D-glucosamine + NADPH + H(+) [RHEA:12248]
Member: glutamate racemase (EC 5.1.1.3). Genes: murI (KTU01_02150, A0A512I8R1)
  L-glutamate = D-glutamate [RHEA:12813]
Member: UDP-N-acetylmuramoyl-L-alanine--D-glutamate ligase (EC 6.3.2.9). Genes: murD (KTU01_21030, A0A512IE56)
  UDP-N-acetyl-alpha-D-muramoyl-L-alanine + D-glutamate + ATP = UDP-N-acetyl-alpha-D-muramoyl-L-alanyl-D-glutamate + ADP + phosphate + H(+) [RHEA:16429]
Member: UDP-N-acetylglucosamine 1-carboxyvinyltransferase (EC 2.5.1.7). Genes: murA_1 (KTU01_02010, A0A512I8Q1), murA_2 (KTU01_02760, A0A512I8Z9)
  phosphoenolpyruvate + UDP-N-acetyl-alpha-D-glucosamine = UDP-N-acetyl-3-O-(1-carboxyvinyl)-alpha-D-glucosamine + phosphate [RHEA:18681]
Member: UDP-N-acetylmuramate--L-alanine ligase (EC 6.3.2.8). Genes: murC (KTU01_21000, A0A512IE83)
  UDP-N-acetyl-alpha-D-muramate + L-alanine + ATP = UDP-N-acetyl-alpha-D-muramoyl-L-alanine + ADP + phosphate + H(+) [RHEA:23372]
Member: UDP-N-acetylmuramoyl-tripeptide--D-alanyl-D-alanine ligase (EC 6.3.2.10). Genes: murF (KTU01_21050, A0A512IE54)
  D-alanyl-D-alanine + UDP-N-acetyl-alpha-D-muramoyl-L-alanyl-gamma-D-glutamyl-meso-2,6-diaminopimelate + ATP = UDP-N-acetyl-alpha-D-muramoyl-L-alanyl-gamma-D-glutamyl-meso-2,6-diaminopimeloyl-D-alanyl-D-alanine + ADP + phosphate + H(+) [RHEA:28374]
Member: phospho-N-acetylmuramoyl-pentapeptide-transferase (EC 2.7.8.13). Genes: mraY (KTU01_21040, A0A512IE71)
  UDP-N-acetyl-alpha-D-muramoyl-L-alanyl-gamma-D-glutamyl-meso-2,6-diaminopimeloyl-D-alanyl-D-alanine + di-trans,octa-cis-undecaprenyl phosphate = di-trans,octa-cis-undecaprenyl diphospho-N-acetyl-alpha-D-muramoyl-L-alanyl-D-glutamyl-meso-2,6-diaminopimeloyl-D-alanyl-D-alanine + UMP [RHEA:28386]
Member: undecaprenyldiphospho-muramoylpentapeptide beta-N-acetylglucosaminyltransferase (EC 2.4.1.227). Genes: murG (KTU01_21010, A0A512IE68)
  di-trans,octa-cis-undecaprenyl diphospho-N-acetyl-alpha-D-muramoyl-L-alanyl-D-glutamyl-meso-2,6-diaminopimeloyl-D-alanyl-D-alanine + UDP-N-acetyl-alpha-D-glucosamine = di-trans,octa-cis-undecaprenyl diphospho-[N-acetyl-alpha-D-glucosaminyl-(1->4)]-N-acetyl-alpha-D-muramoyl-L-alanyl-D-glutamyl-meso-2,6-diaminopimeloyl-D-alanyl-D-alanine + UDP + H(+) [RHEA:31227]
Member: lipid II isoglutaminyl synthase (glutamine-hydrolyzing) (EC 6.3.5.13); glutaminase (EC 3.5.1.2). Genes: gatD (KTU01_15720, A0A512ICM1)
  beta-D-GlcNAc-(1->4)-Mur2Ac(oyl-L-Ala-gamma-D-Glu-L-Lys-D-Ala-D-Ala)-di-trans,octa-cis-undecaprenyl diphosphate + L-glutamine + ATP + H2O = beta-D-GlcNAc-(1->4)-Mur2Ac(oyl-L-Ala-D-isoglutaminyl-L-Lys-D-Ala-D-Ala)-di-trans,octa-cis-undecaprenyl diphosphate + L-glutamate + ADP + phosphate + H(+) [RHEA:57928]
  L-glutamine + H2O = L-glutamate + NH4(+) [RHEA:15889]
Member: lipid II isoglutaminyl synthase (glutamine-hydrolyzing) (EC 6.3.5.13). Genes: murT (KTU01_15710, A0A512ICN8)
  beta-D-GlcNAc-(1->4)-Mur2Ac(oyl-L-Ala-gamma-D-Glu-L-Lys-D-Ala-D-Ala)-di-trans,octa-cis-undecaprenyl diphosphate + L-glutamine + ATP + H2O = beta-D-GlcNAc-(1->4)-Mur2Ac(oyl-L-Ala-D-isoglutaminyl-L-Lys-D-Ala-D-Ala)-di-trans,octa-cis-undecaprenyl diphosphate + L-glutamate + ADP + phosphate + H(+) [RHEA:57928]
  beta-D-GlcNAc-(1->4)-Mur2Ac(oyl-L-Ala-gamma-D-O-P-Glu-L-Lys-D-Ala-D-Ala)-di-trans,octa-cis-undecaprenyl diphosphate + NH4(+) = beta-D-GlcNAc-(1->4)-Mur2Ac(oyl-L-Ala-D-isoglutaminyl-L-Lys-D-Ala-D-Ala)-di-trans,octa-cis-undecaprenyl diphosphate + phosphate + H(+) [RHEA:57932]
  beta-D-GlcNAc-(1->4)-Mur2Ac(oyl-L-Ala-gamma-D-Glu-L-Lys-D-Ala-D-Ala)-di-trans,octa-cis-undecaprenyl diphosphate + ATP = beta-D-GlcNAc-(1->4)-Mur2Ac(oyl-L-Ala-gamma-D-O-P-Glu-L-Lys-D-Ala-D-Ala)-di-trans,octa-cis-undecaprenyl diphosphate + ADP [RHEA:59488]
Other members. Genes: murE (KTU01_21060, A0A512IE59), lppS (KTU01_28880, A0A512IGE2)
